SCD: predicted functional interactions
Reactome functional interaction network. Organism: Homo sapiens.

SCD has a predicted functional interaction (classifier score) with FASN (0.90), MSMO1 (0.88).